L-arginine biosynthesis in Listeria grayi DSM 20601

Class: Amino-acid biosynthesis. Proteins placed by automatic annotation (unreviewed entries).

Sub-pathway: N(2)-acetyl-L-ornithine from L-glutamate
Step 1 of 4: amino-acid N-acetyltransferase (EC 2.3.1.1); glutamate N-acetyltransferase (EC 2.3.1.35). Genes: argJ (HMPREF0556_12196, D7UYU4)
  L-glutamate + acetyl-CoA = N-acetyl-L-glutamate + CoA + H(+) [RHEA:24292]
  N(2)-acetyl-L-ornithine + L-glutamate = N-acetyl-L-glutamate + L-ornithine [RHEA:15349]
Step 2 of 4: acetylglutamate kinase (EC 2.7.2.8). Genes: argB (HMPREF0556_12197, D7UYU5)
  N-acetyl-L-glutamate + ATP = N-acetyl-L-glutamyl 5-phosphate + ADP [RHEA:14629]
Step 3 of 4: N-acetyl-gamma-glutamyl-phosphate reductase (EC 1.2.1.38). Genes: argC (HMPREF0556_12195, D7UYU3)
  N-acetyl-L-glutamate 5-semialdehyde + phosphate + NADP(+) = N-acetyl-L-glutamyl 5-phosphate + NADPH + H(+) [RHEA:21588]
Step 4 of 4: acetylornithine transaminase (EC 2.6.1.11). Genes: argD (HMPREF0556_12198, D7UYU6)
  N(2)-acetyl-L-ornithine + 2-oxoglutarate = N-acetyl-L-glutamate 5-semialdehyde + L-glutamate [RHEA:18049]

Sub-pathway: carbamoyl phosphate from bicarbonate
Step 1 of 1: carbamoyl-phosphate synthase (glutamine-hydrolyzing) (EC 6.3.5.5). Genes: carA (HMPREF0556_11186, D7UVF2)
  hydrogencarbonate + L-glutamine + 2 ATP + H2O = carbamoyl phosphate + L-glutamate + 2 ADP + phosphate + 2 H(+) [RHEA:18633]
  L-glutamine + H2O = L-glutamate + NH4(+) [RHEA:15889]
Step 1 of 1: carbamoyl-phosphate synthase (glutamine-hydrolyzing) (EC 6.3.5.5); carbamoyl-phosphate synthase (ammonia) (EC 6.3.4.16). Genes: carB (HMPREF0556_11187, D7UVF3)
  hydrogencarbonate + L-glutamine + 2 ATP + H2O = carbamoyl phosphate + L-glutamate + 2 ADP + phosphate + 2 H(+) [RHEA:18633]
  hydrogencarbonate + NH4(+) + 2 ATP = carbamoyl phosphate + 2 ADP + phosphate + 2 H(+) [RHEA:18029]

Sub-pathway: L-arginine from L-ornithine and carbamoyl phosphate
Step 2 of 3: argininosuccinate synthase (EC 6.3.4.5). Genes: argG (HMPREF0556_10947, D7UXI6)
  L-citrulline + L-aspartate + ATP = 2-(N(omega)-L-arginino)succinate + AMP + diphosphate + H(+) [RHEA:10932]
Step 3 of 3: argininosuccinate lyase (EC 4.3.2.1). Genes: argH (HMPREF0556_10946, D7UXI5)
  2-(N(omega)-L-arginino)succinate = fumarate + L-arginine [RHEA:24020]

Not placed at a step:
Other members. Genes: argR (HMPREF0556_12443, D7V005)
